One subsystem of KBase model GCF_000092185.1, a genome-scale metabolic model of Thermosphaera aggregans DSM 11486: 28 reactions and 11 genes.
The model file names no subsystems; reactions are grouped by the subsystem or pathway that their identifiers have in BiGG, VMH, KEGG or MetaCyc, so a group may be only a fragment of its pathway.

1. ATP:CMP phosphotransferase, EC 2.7.4.14, 2.7.4.25
   ATP + CMP + H+ <=> ADP + CDP  (cytosol)
   Genes: cmk [TAGG_RS04320]
   KEGG R00512

2. ATP:dCMP phosphotransferase, EC 2.7.4.14, 2.7.4.25
   ATP + H+ + dCMP <=> ADP + dCDP  (cytosol)
   Genes: cmk [TAGG_RS04320]
   KEGG R01665

3. ITP:cytidine 5'-phosphotransferase, EC 2.7.1.48
   ITP + Cytidine <=> CMP + H+ + IDP  (cytosol)
   Genes: cmk [TAGG_RS04320]
   KEGG R00962

4. Deoxycytidine aminohydrolase, EC 3.5.4.14, 3.5.4.5
   H2O + H+ + Deoxycytidine => NH3 + Deoxyuridine  (cytosol)
   Genes: TAGG_RS02765
   KEGG R02485

5. deoxyuridine:orthophosphate 2-deoxy-D-ribosyltransferase, EC 2.4.2.1, 2.4.2.23, 2.4.2.3
   Phosphate + Deoxyuridine <=> Uracil + deoxyribose-1-phosphate  (cytosol)
   Genes: TAGG_RS05435
   KEGG R02484

6. UMP:diphosphate phospho-alpha-D-ribosyltransferase, EC 2.4.2.9
   Uracil + PRPP => PPi + H+ + UMP  (cytosol)
   Genes: upp [TAGG_RS06030] and upp [TAGG_RS01665]
   KEGG R00966

7. UTP:uridine 5'-phosphotransferase, EC 2.7.1.48
   UDP + H+ + UMP => UTP + Uridine  (cytosol)
   KEGG R00967

8. UTP:L-glutamine amido-ligase (ADP-forming), EC 6.3.4.2
   H2O + ATP + L-Glutamine + UTP => ADP + Phosphate + L-Glutamate + CTP + 2 H+  (cytosol)
   Genes: TAGG_RS05855
   KEGG R00573

9. 2'-Deoxyuridine 5'-triphosphate:oxydized-thioredoxin 2'-oxidoreductase, EC 1.17.4.2
   CTP + trdrd => H2O + dCTP + trdox  (cytosol)
   Genes: TAGG_RS04595
   KEGG R02022

10. dCTP aminohydrolase, EC 3.5.4.13
   H2O + H+ + dCTP => NH3 + dUTP  (cytosol)
   Genes: dcd [TAGG_RS04575]
   KEGG R02325

11. NADPH:oxidized-thioredoxin oxidoreductase, EC 1.6.4.5, 1.8.1.9
   NADPH + H+ + trdox <=> NADP + trdrd  (cytosol)
   Genes: TAGG_RS06530
   KEGG R02016

12. 2'-Deoxyuridine 5'-triphosphate:oxydized-thioredoxin 2'-oxidoreductase, EC 1.17.4.2
   UTP + trdrd => H2O + dUTP + trdox  (cytosol)
   Genes: TAGG_RS04595
   KEGG R02023

13. 2'-Deoxyuridine 5'-diphosphate:oxidized-thioredoxin 2'-oxidoreductase, EC 1.17.4.1
   UDP + trdrd => H2O + dUDP + trdox  (cytosol)
   KEGG R02018

14. ATP:dUMP phosphotransferase, EC 2.7.4.4, 2.7.4.9
   ADP + dUDP => ATP + H+ + dUMP  (cytosol)
   KEGG R02098

15. 5,10-Methylenetetrahydrofolate:dUMP C-methyltransferase, EC 2.1.1.45
   5-10-Methylenetetrahydrofolate + dUMP => dTMP + Dihydrofolate  (cytosol)
   KEGG R02101

16. ATP:dTMP phosphotransferase, EC 2.7.4.12, 2.7.4.13, 2.7.4.9
   ATP + H+ + dTMP <=> ADP + dTDP  (cytosol)
   Genes: tmk [TAGG_RS05790]
   KEGG R02094

17. UTP:ammonia ligase(ADP-forming), EC 6.3.4.2
   ATP + NH3 + UTP <=> ADP + Phosphate + CTP + 2 H+  (cytosol)
   Genes: TAGG_RS05855
   KEGG R00571

18. CTP aminohydrolase, EC 3.5.4.13
   H2O + CTP + H+ => NH3 + UTP  (cytosol)
   Genes: dcd [TAGG_RS04575]
   KEGG R00568

19. Uridine:phosphate alpha-D-ribosyltransferase, EC 2.4.2.2, 2.4.2.3
   Phosphate + Uridine <=> Uracil + Ribose 1-phosphate  (cytosol)
   Genes: udp [TAGG_RS03650]
   KEGG R01876

20. 5,6-Dihydrouracil:NADP+ oxidoreductase, EC 1.3.1.2
   NADP + Hydrouracil <=> NADPH + H+ + Uracil  (cytosol)
   Genes: TAGG_RS01535
   KEGG R00978

21. 5,6-Dihydrothymine:NADP+ oxidoreductase, EC 1.3.1.2
   NADP + Dihydrothymine <=> NADPH + H+ + Thymine  (cytosol)
   Genes: TAGG_RS01535
   KEGG R01415

22. Cytidine aminohydrolase, EC 3.5.4.5
   H2O + H+ + Cytidine => NH3 + Uridine  (cytosol)
   Genes: TAGG_RS02765
   KEGG R01878

23. CTP diphosphohydrolase (diphosphate-forming), EC 3.6.1.-, 3.6.1.65, 3.6.1.8
   PPi + CMP + 2 H+ => H2O + CTP  (cytosol)
   KEGG R00515

24. Carbamoyl-phosphate:L-aspartate carbamoyltransferase, EC 2.1.3.2
   L-Aspartate + Carbamoylphosphate => Phosphate + H+ + N-Carbamoyl-L-aspartate  (cytosol)
   KEGG R01397

25. (S)-Dihydroorotate amidohydrolase, EC 3.5.2.3
   H+ + N-Carbamoyl-L-aspartate => H2O + S-Dihydroorotate  (cytosol)
   KEGG R01993

26. (S)-dihydroorotate:fumarate oxidoreductase, EC 1.3.3.1, 1.3.98.1
   O2 + S-Dihydroorotate => H2O2 + Orotate  (cytosol)
   KEGG R01867

27. Orotidine-5'-phosphate:diphosphate phospho-alpha-D-ribosyl-transferase, EC 2.4.2.10
   PRPP + Orotate => PPi + H+ + Orotidylic acid  (cytosol)
   KEGG R01870

28. orotidine-5'-phosphate carboxy-lyase (UMP-forming), EC 4.1.1.23
   H+ + Orotidylic acid => CO2 + UMP  (cytosol)
   KEGG R00965

Subsystem: Pyrimidine metabolism